Dectin-1 mediated noncanonical NF-kB signaling

Organism: Mus musculus
Source: Reactome R-MMU-5607761

Inferred computationally, by protein orthology, from the curated human pathway; names of forms and residue numbers follow that pathway's proteins.

References, PMID: 19302050, 19122653, 19521399, 23570314

Parent pathway: CLEC7A (Dectin-1) signaling

Steps (the source gives no order; links and order are inferred where one step's product is used by another):

Step 1: Activation of NIK
Map3k14 → Map3k14
Location: cytosol
References, PMID: 22718757, 9020361, 20501935, 20501937
Follows, from another pathway: Protesomal degradation of K48polyUb-TRAF3 (in TNFR2 non-canonical NF-kB pathway)
Leads to: step 2

Step 2: Active NIK phosphorylates IKKA dimer
4 ATP + IKKA dimer + Map3k14 → Active NIK:p-S176,180-IKKA dimer + 4 ADP
Location: cytosol
Enzyme or catalyst: Map3k14, protein serine/threonine kinase activity (EC 2.7.11.-)
Where:
  IKKA dimer = complex of 2 CHUK
  Active NIK:p-S176,180-IKKA dimer = complex of p-S176,S180-IKKA dimer, Map3k14
  p-S176,S180-IKKA dimer = complex of 2 p-S176,S180-CHUK (Chuk)
  p-S176,S180-CHUK (Chuk): with O-phospho-L-serine at 176, O-phospho-L-serine at 180
References, PMID: 17047224, 11520989, 15140882, 9520446
Leads to: step 3

Step 3: p100:RELB binds active NIK:p-IKKA dimer
Active NIK:p-S176,180-IKKA dimer + p100:RELB → Active NIK:p-S176,180-IKKA dimer:p100:RELB
Location: cytosol
Where:
  p100:RELB = complex of RELB, NFKB2(1-900)
  Active NIK:p-S176,180-IKKA dimer:p100:RELB = complex of Active NIK:p-S176,180-IKKA dimer, p100:RELB
References, PMID: 11520989, 15140882, 15371334, 11239468
Leads to: step 4

Step 4: Active NIK:p-S176,180-IKKA dimer phosphorylates p100:RELB
7 ATP + Active NIK:p-S176,180-IKKA dimer:p100:RELB → Active NIK:p-S176,180-IKKA dimer:p-7S-p100:RELB + 7 ADP
Location: cytosol
Enzyme or catalyst: Active NIK:p-S176,180-IKKA dimer:p100:RELB, protein serine/threonine kinase activity (active unit: p-S176,S180-IKKA dimer) (EC 2.7.11.-)
Where:
  Active NIK:p-S176,180-IKKA dimer:p-7S-p100:RELB = complex of Active NIK:p-S176,180-IKKA dimer, p-7S-p100:RELB
  p-7S-p100:RELB = complex of RELB, phospho-Nfkb2 {O-phospho-L-serine at 99, O-phospho-L-serine at 108, O-phospho-L-serine at 115, O-phospho-L-serine at 123, O-phospho-L-serine at 866, O-phospho-L-serine at 870, O-phospho-L-serine at 872}
References, PMID: 16303288, 15140882, 11239468
Leads to: step 5

Step 5: SCF-beta-TRCP binds p-7S-p100 in active NIK:p-S176,180-IKKA dimer:p-7S-p100:RELB
Active NIK:p-S176,180-IKKA dimer:p-7S-p100:RELB + CUL1:FBXW11:SKP1 → Active NIK:p-176,S180-IKKA dimer:p-7S-p100:SCF-beta-TRCP
Location: cytosol
Where:
  CUL1:FBXW11:SKP1 = complex of Fbxw11, SKP1, Cul1
  Active NIK:p-176,S180-IKKA dimer:p-7S-p100:SCF-beta-TRCP = complex of Active NIK:p-S176,180-IKKA dimer:p-7S-p100:RELB, CUL1:FBXW11:SKP1
References, PMID: 23680451, 16303288, 8706131, 9346238, 15340381, 9499404
Leads to: step 6

Step 6: SCF-beta-TRCP ubiquitinates p-7S-p100:RELB in active NIK:p-176,S180-IKKA dimer:p-7S-p100:SCF-beta-TRCP
4 K48-Ub + UBA3 + Active NIK:p-176,S180-IKKA dimer:p-7S-p100:SCF-beta-TRCP + G76-NEDD8-C111-AcM-UBE2M → Active NIK:p-S176,180-IKKA dimer + UBA3 + K48-polyUb-p-7S-p100:RELB + G76-NEDD8-C111-AcM-UBE2M + CUL1:FBXW11:SKP1
Location: cytosol
Enzyme or catalyst: Active NIK:p-176,S180-IKKA dimer:p-7S-p100:SCF-beta-TRCP, ubiquitin-protein transferase activity (active unit: CUL1:FBXW11:SKP1) (EC 6.3.2.19)
Where:
  K48-Ub = any of K48-Ubiquitin (Uba52), K48-Ubiquitin (Ubb 1), K48-Ubiquitin (Pps27a) (Rps27a), Ub-124-UBB(77-152) (Rps27a), K48-Ubiquitin (Ubc 1), K48-Ubiquitin (Ubc 2), K48-Ubiquitin (Ubc 3), K48-Ubiquitin related 1 (Ubc r1), K48-Ubiquitin (Ubc 4), K48-Ubiquitin (Ubc 5), K48-Ubiquitin (Ubc 6), K48-Ubiquitin (Ubc 7), K48-Ubiquitin (Ubc 8)
  K48-Ubiquitin (Uba52): with ubiquitinylated lysine at 48
  K48-Ubiquitin (Ubb 1): with ubiquitinylated lysine at 48
  K48-Ubiquitin (Pps27a) (Rps27a): with ubiquitinylated lysine at 48
  Ub-124-UBB(77-152) (Rps27a): with ubiquitinylated lysine at 124
  K48-Ubiquitin (Ubc 1): with ubiquitinylated lysine at 48
  K48-Ubiquitin (Ubc 2): with ubiquitinylated lysine at 124
  K48-Ubiquitin (Ubc 3): with ubiquitinylated lysine at 200
  K48-Ubiquitin related 1 (Ubc r1): with ubiquitinylated lysine at 276
  K48-Ubiquitin (Ubc 4): with ubiquitinylated lysine at 352
  K48-Ubiquitin (Ubc 5): with ubiquitinylated lysine at 428
  K48-Ubiquitin (Ubc 6): with ubiquitinylated lysine at 504
  K48-Ubiquitin (Ubc 7): with ubiquitinylated lysine at 580
  K48-Ubiquitin (Ubc 8): with ubiquitinylated lysine at 656
  G76-NEDD8-C111-AcM-UBE2M: with S-(glycyl)-L-cysteine (Cys-Gly) at 111, N-acetyl-L-methionine at 1
  K48-polyUb-p-7S-p100:RELB = complex of RELB, phospho-Nfkb2 {O-phospho-L-serine at 99, O-phospho-L-serine at 108, O-phospho-L-serine at 115, O-phospho-L-serine at 123, O-phospho-L-serine at 866, O-phospho-L-serine at 870, O-phospho-L-serine at 872, ubiquitinylated lysine at 855}
References, PMID: 10713156, 14990998, 14676825, 10772955, 11483504
Leads to: step 5, step 7, step 3
Leads on, in another pathway, to: 26S proteasome processes K48PolyUb-K21,22-p-S32,36-IkBA:NF-kB complex to form NF-kB complex (in Downstream TCR signaling)

Step 7: 26S proteasome processes p-7S-p100:RELB to form p52:RELB
K48-polyUb-p-7S-p100:RELB → p52:RELB + 4 ubiquitin
Location: cytosol
Enzyme or catalyst: 26S proteasome, endopeptidase activity
Where:
  p52:RELB = complex of RELB, NFKB2(1-454)
  ubiquitin = any of Ubiquitin (Uba52), Ubiquitin (Ubb 1), Ubiquitin (Pps27a) (Rps27a), Rps27a(77-152), Ubiquitin (Ubc 1), Ubiquitin (Ubc 2), Ubiquitin (Ubc 3), Ubiquitin related 1 (Ubc r1), Ubiquitin (Ubc 4), Ubiquitin (Ubc 5), Ubiquitin (Ubc 6), Ubiquitin (Ubc 7), Ubiquitin (Ubc 8)
  26S proteasome = complex of 19S regulatory particle, 20S core particle
  19S regulatory particle = complex of 19S RP base, 19S RP lid
  19S RP base = complex of Adrm1, PSMC2:PSMC1:PSMD2, Psmd1, Psmc4:Psmc5, PSMC3:PSMC6
  PSMC2:PSMC1:PSMD2 = complex of Psmd2, PSMC2:PSMC1
  PSMC2:PSMC1 = complex of Psmc1, PSMC2
  Psmc4:Psmc5 = complex of Psmc4, Psmc5
  PSMC3:PSMC6 = complex of PSMC3, Psmc6
  19S RP lid = complex of PSMD8, 19S RP lid particle 2
  19S RP lid particle 2 = complex of 19S RP Lid Module 1, 19S RP lid particle 3
  19S RP Lid Module 1 = complex of PSMD7:PSMD12:PSMD13:PSMD14, Psmd11
  PSMD7:PSMD12:PSMD13:PSMD14 = complex of Psmd14, Psmd12, Psmd13, PSMD7
  19S RP lid particle 3 = complex of PSMD3, Ghost homologue of SEM1, Psmd6
  20S core particle = complex of 2 20S CP outer ring, 2 20S CP inner ring
  20S CP outer ring = complex of Psma3, Psma2, Psma1, Psma6, Psma4, Psma5, PSMA7
  20S CP inner ring = complex of PSMB1, Psmb4, PSMB5, Psmb7, PSMB6, Psmb2, Psmb3
References, PMID: 14676825
Leads to: step 8

Step 8: p52:RELB translocates from cytosol to nucleus
p52:RELB [cytosol] → p52:RELB [nucleoplasm]
References, PMID: 19122653, 8921937, 12654254

Genes (44): Adrm1, Chuk, Cul1, Fbxw11, Map3k14, Nfkb2, Psma1, Psma2, Psma3, Psma4, Psma5, Psma6, Psma7, Psmb1, Psmb2, Psmb3, Psmb4, Psmb5, Psmb6, Psmb7, Psmc1, Psmc2, Psmc3, Psmc4, Psmc5, Psmc6, Psmd1, Psmd11, Psmd12, Psmd13, Psmd14, Psmd2, Psmd3, Psmd6, Psmd7, Psmd8, Relb, Rps27a, Skp1, Uba3, Uba52, Ubb, Ubc, Ube2m